# Regulation of actin cytoskeleton - Columba livia (rock pigeon)
KEGG pathway clv04810
Organism: Columba livia (rock pigeon) (Eukaryotes > Animals > Birds > other Neoaves)
Genes are placed on KEGG's reference pathway by orthology. The organism may not use every step.
Class: Cellular Processes > Cell motility

Interactions and regulation (reference wiring, genes placed by orthology)
  Key: -> activation, -| inhibition, => induced expression, =| repressed expression, --- binding, -+- dissociation, ..> indirect effect, -/- lost interaction, ... state change.
  1-Acyl-sn-glycerol 3-phosphate -> LPAR1 group (LPAR1, ZNHIT3, LPAR2, LPAR4, LPAR5, 102084694 [LPAR2])
  LPAR1 group -> GNA12/GNA13
  GNA12/GNA13 -> ARHGEF12
  ARHGEF12 -> RHOA
  CXCL12 -> CXCR4
  CXCR4 -> GNA12/GNA13
  F2 -> F2R
  F2R -> GNA12/GNA13
  C5 group (C5, C6, C7, C8A, C8B, C8G, C9) -> AKT1/AKT3
  AKT1/AKT3 -> RGCC/102089955 [RGCC] (phosphorylation)
  RGCC/102089955 [RGCC] -> RHOA

Genes
  LPAR1 (102084885): lysophosphatidic acid receptor 1 [K04289]
  ZNHIT3 (102089623): lysophosphatidic acid receptor 3 [K04289]
  102084694: lysophosphatidic acid receptor 2 isoform X1 [K04291]
  LPAR2 (102091154): lysophosphatidic acid receptor 2 [K04291]
  LPAR4 (102084800): lysophosphatidic acid receptor 4 [K04275]
  LPAR5 (102090478): lysophosphatidic acid receptor 5 [K08390]
  CXCL12 (102090996): stromal cell-derived factor 1 [K10031]
  CXCR4 (102086794): C-X-C chemokine receptor type 4 [K04189]
  F2 (102087936): prothrombin [K01313; EC 3.4.21.5]
  F2R (102096136): proteinase-activated receptor 1 [K03914]
  GNA12 (102088372): guanine nucleotide-binding protein subunit alpha-12 [K04346]
  GNA13 (102084052): guanine nucleotide-binding protein subunit alpha-13 [K04639]
  ARHGEF12 (102085287): LOW QUALITY PROTEIN: rho guanine nucleotide exchange factor 12 [K07532]
  RHOA (102086675): transforming protein RhoA [K04513]
  C5 (102086183): complement C5 isoform X1 [K03994]
  C6 (102088331): complement component C6 isoform X1 [K03995]
  C7 (102088636): complement component C7 [K03996]
  C8A (102091061): complement component C8 alpha chain [K03997]
  C8B (102091236): complement component C8 beta chain [K03998]
  C8G (102092798): complement component C8 gamma chain [K03999]
  C9 (102087230): complement component C9 [K04000]
  AKT1 (102095269): RAC-alpha serine/threonine-protein kinase [K04456; EC 2.7.11.1]
  AKT3 (102098970): RAC-gamma serine/threonine-protein kinase isoform X1 [K04456; EC 2.7.11.1]
  102089955: regulator of cell cycle RGCC [K26108]
  RGCC (106145667): regulator of cell cycle RGCC [K26108]
  INS (102092033): insulin isoform X1 [K04526]
  EGF (102083886): pro-epidermal growth factor [K04357]
  FGF1 (102091153): fibroblast growth factor 1 isoform X1 [K18496]
  FGF2 (110364865): fibroblast growth factor 2 [K18497]
  FGF8 (102083432): fibroblast growth factor 8 isoform X1 [K04358]
  FGF3 (102085878): fibroblast growth factor 3 isoform X1 [K04358]
  FGF7 (102087779): fibroblast growth factor 7 isoform X1 [K04358]
  FGF16 (102090612): fibroblast growth factor 16 isoform X1 [K04358]
  FGF6 (102092640): fibroblast growth factor 6 [K04358]
  FGF5 (102093546): fibroblast growth factor 5 isoform X1 [K04358]
  FGF20 (102093657): fibroblast growth factor 20 [K04358]
  FGF4 (102095791): fibroblast growth factor 4 [K04358]
  FGF17 (102096506): fibroblast growth factor 17 isoform X1 [K04358]
  FGF18 (102096791): fibroblast growth factor 18 [K04358]
  FGF9 (102098285): fibroblast growth factor 9 [K04358]
  FGF10 (110357664): fibroblast growth factor 10 [K04358]
  FGF19 (102095975): fibroblast growth factor 19 [K22603]
  FGF23 (102093014): fibroblast growth factor 23 [K22428]
  PDGFA (102085857): platelet-derived growth factor subunit [K04359]
  PDGFB (102096932): platelet-derived growth factor subunit [K17386]
  PDGFC (102087107): platelet-derived growth factor [K05450]
